A KEGG organism pathway
Organism: Vibrio rotiferianus (Prokaryotes > Bacteria > other Gammaproteobacteria > Vibrio)
Derived from the reference map by orthology, which does not show that the pathway is active here.

[Reaction sequence 1]
1. L-Glutamate => L-Glutamyl-tRNA(Glu). tRNA(Glu) + L-Glutamate + ATP <=> L-Glutamyl-tRNA(Glu) + Diphosphate + AMP (R05578, EC 6.1.1.17). Catalysed by glutamyl-tRNA synthetase: BSZ04_19605.
2. L-Glutamyl-tRNA(Glu) => (S)-4-Amino-5-oxopentanoate. L-Glutamyl-tRNA(Glu) + NADPH + H+ <=> (S)-4-Amino-5-oxopentanoate + tRNA(Glu) + NADP+ (R04109, EC 1.2.1.70). Catalysed by glutamyl-tRNA reductase: BSZ04_19710.
3. (S)-4-Amino-5-oxopentanoate => 5-Aminolevulinate. 5-Aminolevulinate <=> (S)-4-Amino-5-oxopentanoate (R02272, EC 5.4.3.8). Catalysed by glutamate-1-semialdehyde 2,1-aminomutase: BSZ04_11120.
4. 5-Aminolevulinate => Porphobilinogen. 2 5-Aminolevulinate <=> Porphobilinogen + 2 H2O (R00036, EC 4.2.1.24). Catalysed by porphobilinogen synthase: BSZ04_22820.
5. Porphobilinogen => Hydroxymethylbilane. 4 Porphobilinogen + H2O <=> Hydroxymethylbilane + 4 Ammonia (R00084, EC 2.5.1.61). Catalysed by hydroxymethylbilane synthase: BSZ04_23845.
6. Hydroxymethylbilane => Uroporphyrinogen III. Hydroxymethylbilane <=> Uroporphyrinogen III + H2O (R03165, EC 4.2.1.75). Catalysed by uroporphyrinogen-III synthase: BSZ04_23840.
7. Uroporphyrinogen III => Coproporphyrinogen III. Uroporphyrinogen III <=> Coproporphyrinogen III + 4 CO2 (R03197, EC 4.1.1.37). Catalysed by uroporphyrinogen decarboxylase: BSZ04_24300.
8. Coproporphyrinogen III => Protoporphyrinogen IX. Coproporphyrinogen III + Oxygen <=> Protoporphyrinogen IX + 2 CO2 + 2 H2O (R03220, EC 1.3.3.3). Catalysed by coproporphyrinogen III oxidase: BSZ04_23585. Alternatively: Coproporphyrinogen III + 2 S-Adenosyl-L-methionine <=> Protoporphyrinogen IX + 2 CO2 + 2 L-Methionine + 2 5'-Deoxyadenosine (R06895, EC 1.3.98.3). Catalysed by oxygen-independent coproporphyrinogen III oxidase: BSZ04_22775.
9. Protoporphyrinogen IX => Protoporphyrin. Protoporphyrinogen IX + 3 Quinone <=> Protoporphyrin + 3 Hydroquinone (R09489, EC 1.3.5.3). Catalysed by menaquinone-dependent protoporphyrinogen oxidase: BSZ04_23135.
10. Protoporphyrin => Heme. Protoporphyrin + Fe2+ <=> Heme + 2 H+ (R00310, EC 4.98.1.1). Catalysed by protoporphyrin/coproporphyrin ferrochelatase: BSZ04_19280.

[Reaction sequence 2]
1. Cob(II)yrinate a,c diamide => Adenosyl cobyrinate a,c diamide. 2 ATP + 2 Cob(II)yrinate a,c diamide + [Reduced NADPH---hemoprotein reductase] <=> 2 Triphosphate + 2 Adenosyl cobyrinate a,c diamide + [Oxidized NADPH---hemoprotein reductase] (R12184, EC 2.5.1.17). Catalysed by cob(I)alamin adenosyltransferase: BSZ04_13160.
2. Adenosyl cobyrinate a,c diamide => Adenosyl cobyrinate hexaamide. Adenosyl cobyrinate a,c diamide + 4 L-Glutamine + 4 ATP + 4 H2O <=> Adenosyl cobyrinate hexaamide + 4 L-Glutamate + 4 Orthophosphate + 4 ADP (R05225, EC 6.3.5.10). Catalysed by adenosylcobyric acid synthase: BSZ04_08300.
3. Adenosyl cobyrinate hexaamide => Adenosyl cobinamide. ATP + Adenosyl cobyrinate hexaamide + (R)-1-Aminopropan-2-ol <=> ADP + Orthophosphate + Adenosyl cobinamide (R07302, EC 6.3.1.10). Catalysed by adenosylcobinamide-phosphate synthase: BSZ04_21095.
4. Adenosyl cobinamide => Adenosyl cobinamide phosphate. Adenosyl cobinamide + ATP <=> Adenosyl cobinamide phosphate + ADP (R05221, EC 2.7.1.156). Catalysed by adenosylcobinamide kinase / adenosylcobinamide-phosphate guanylyltransferase: BSZ04_14420. Alternatively: Adenosyl cobinamide + GTP <=> Adenosyl cobinamide phosphate + GDP (R06558, EC 2.7.1.156). Catalysed by adenosylcobinamide kinase / adenosylcobinamide-phosphate guanylyltransferase: BSZ04_14420.
* Alternative to steps 3-4: Adenosyl cobyrinate hexaamide => Adenosyl cobinamide phosphate. Adenosyl cobyrinate hexaamide + D-1-Aminopropan-2-ol O-phosphate + ATP <=> Adenosyl cobinamide phosphate + ADP + Orthophosphate (R06529, EC 6.3.1.10). Catalysed by adenosylcobinamide-phosphate synthase: BSZ04_21095.
5. Adenosyl cobinamide phosphate => Adenosine-GDP-cobinamide. Adenosyl cobinamide phosphate + GTP <=> Adenosine-GDP-cobinamide + Diphosphate (R05222, EC 2.7.7.62). Catalysed by adenosylcobinamide kinase / adenosylcobinamide-phosphate guanylyltransferase: BSZ04_14420.
6. New starting compound: Dimethylbenzimidazole => N1-(5-Phospho-alpha-D-ribosyl)-5,6-dimethylbenzimidazole. Nicotinate D-ribonucleotide + Dimethylbenzimidazole <=> Nicotinate + N1-(5-Phospho-alpha-D-ribosyl)-5,6-dimethylbenzimidazole + H+ (R04148, EC 2.4.2.21). Catalysed by nicotinate-nucleotide--dimethylbenzimidazole phosphoribosyltransferase: BSZ04_14410.
7. N1-(5-Phospho-alpha-D-ribosyl)-5,6-dimethylbenzimidazole => alpha-Ribazole. N1-(5-Phospho-alpha-D-ribosyl)-5,6-dimethylbenzimidazole + H2O <=> alpha-Ribazole + Orthophosphate (R04594, EC 3.1.3.73). Catalysed by alpha-ribazole phosphatase: BSZ04_14425.
8. Adenosine-GDP-cobinamide + alpha-Ribazole => Cobamide coenzyme. Cobamide coenzyme + GMP <=> Adenosine-GDP-cobinamide + alpha-Ribazole (R05223, EC 2.7.8.26). Catalysed by adenosylcobinamide-GDP ribazoletransferase: BSZ04_14415.

[Reaction sequence 3 (genes listed for only part of it)]
1. L-Glutamyl-tRNA(Glu) => (S)-4-Amino-5-oxopentanoate. Reaction R04109 (BSZ04_19710), as in step 2 of reaction sequence 1.
2. (S)-4-Amino-5-oxopentanoate => 5-Aminolevulinate. Reaction R02272 (BSZ04_11120), as in step 3 of reaction sequence 1.
3. 5-Aminolevulinate => Porphobilinogen. Reaction R00036 (BSZ04_22820), as in step 4 of reaction sequence 1.
4. Porphobilinogen => Hydroxymethylbilane. Reaction R00084 (BSZ04_23845), as in step 5 of reaction sequence 1.
5. Hydroxymethylbilane => Uroporphyrinogen III. Reaction R03165 (BSZ04_23840), as in step 6 of reaction sequence 1.
6. Uroporphyrinogen III => Precorrin 2. 2 S-Adenosyl-L-methionine + Uroporphyrinogen III <=> 2 S-Adenosyl-L-homocysteine + Precorrin 2 (R03194, EC 2.1.1.107). Catalysed by uroporphyrin-III C-methyltransferase: BSZ04_03510, BSZ04_07670, BSZ04_08075, BSZ04_21795; uroporphyrin-III C-methyltransferase: BSZ04_23835.
7. Precorrin 2 => Sirohydrochlorin. Precorrin 2 + NAD+ <=> Sirohydrochlorin + NADH + H+ (R03947, EC 1.3.1.76). Catalysed by precorrin-2 dehydrogenase: BSZ04_15985.
8. Sirohydrochlorin => Siroheme. Reaction R02864. No gene is listed for this step.

[Further reactions]
* Coproporphyrin III => Fe-coproporphyrin III. Fe-coproporphyrin III + 2 H+ <=> Coproporphyrin III + Fe2+ (R11329, EC 4.99.1.9). Catalysed by protoporphyrin/coproporphyrin ferrochelatase: BSZ04_19280.
* Cob(I)yrinate a,c diamide => Adenosyl cobyrinate a,c diamide. Cob(I)yrinate a,c diamide + ATP <=> Adenosyl cobyrinate a,c diamide + Triphosphate (R05220, EC 2.5.1.17). Catalysed by cob(I)alamin adenosyltransferase: BSZ04_13160.
* Uroporphyrinogen I => Coproporphyrinogen I. Uroporphyrinogen I <=> Coproporphyrinogen I + 4 CO2 (R04972, EC 4.1.1.37). Catalysed by uroporphyrinogen decarboxylase: BSZ04_24300.
* Fe2+ => Fe3+. Oxygen + 4 Fe2+ + 4 H+ <=> 4 Fe3+ + 2 H2O (R00078, EC 1.16.3.1). Catalysed by bacterioferritin: BSZ04_09520.
* Bilirubin beta-diglucuronide => D-Urobilinogen. Bilirubin beta-diglucuronide + 2 H2O + 3 Reduced acceptor <=> D-Urobilinogen + 2 D-Glucuronate + 3 Acceptor (R04979, EC 3.2.1.31). Catalysed by beta-glucuronidase: BSZ04_03910.
* Heme => Heme O. Heme + H2O + trans,trans-Farnesyl diphosphate <=> Heme O + Diphosphate (R07411, EC 2.5.1.141). Catalysed by heme o synthase: BSZ04_07115.
* Heme O => Heme A. Heme O + H2O + 2 Acceptor <=> Heme A + 2 Reduced acceptor (R07412, EC 1.17.99.9). Catalysed by heme a synthase: BSZ04_07110.
* Heme => Biliverdin-IX-delta + Fe2+. Heme + 3 Reduced acceptor + 3 Oxygen <=> Biliverdin-IX-delta + CO + Fe2+ + 3 Acceptor + 3 H2O (R11816, EC 1.14.99.58). Catalysed by heme oxygenase (biliverdin-IX-beta and delta-forming): BSZ04_06935.
* Heme => Biliverdin-IX-beta + Fe2+. Heme + 3 Reduced acceptor + 3 Oxygen <=> Biliverdin-IX-beta + CO + Fe2+ + 3 Acceptor + 3 H2O (R11817, EC 1.14.99.58). Catalysed by heme oxygenase (biliverdin-IX-beta and delta-forming): BSZ04_06935.
* Cob(I)alamin => Cobamide coenzyme. ATP + Cob(I)alamin <=> Triphosphate + Cobamide coenzyme (R01492, EC 2.5.1.17). Catalysed by cob(I)alamin adenosyltransferase: BSZ04_13160.
* Cobinamide => Adenosyl cobinamide. ATP + Cobinamide <=> Triphosphate + Adenosyl cobinamide (R07268, EC 2.5.1.17). Catalysed by cob(I)alamin adenosyltransferase: BSZ04_13160.

Name of this pathway: Porphyrin metabolism - Vibrio rotiferianus
KEGG pathway vro00860
Class: Metabolism > Metabolism of cofactors and vitamins

[Modules complete in this genome]
* Heme biosynthesis, plants and bacteria, glutamate => heme (M00121)
* Cobalamin biosynthesis, cobyrinate a,c-diamide => cobalamin (M00122)
